Organism: Magnolia biondii
Source: MapMan bin assignment (PLAZA 5.0)

Genes assigned to this bin (1):
- MBI02_g21883_MAGBIO

MapMan bin: Protein modification > targeting peptide maturation > plastid > plastidial inner envelope protease (AraSP)
Identifier: 18.11.3.2
Parent bin: Protein modification > targeting peptide maturation > plastid
